formylTHF biosynthesis I

Organism: Sorghum bicolor
Source: SorghumCyc 1.0.1 (computationally predicted pathway/genome database)

Steps:
1. 5,10-methylene-THF + dUMP => dTMP + 7,8-dihydrofolate (EC 2.1.1.45; THYMIDYLATESYN-RXN)
   enzyme: bifunctional dihydrofolate reductase-thymidylate synthase, putative, expressed, encoded by Sb05g016730.1 (SB05G016730.1)
   follows step 7, 4
2. L-glutamate + 7,8-dihydropteroate + ATP => 7,8-dihydrofolate + phosphate + ADP (EC 6.3.2.12; DIHYDROFOLATESYNTH-RXN)
   enzyme: dihydrofolate synthase, encoded by Sb01g049840.1 (SB01G049840.1), Sb01g017810.1 (SB01G017810.1)
3. NADPH + 7,8-dihydrofolate => NADP+ + tetrahydrofolate (EC 1.5.1.3; DIHYDROFOLATEREDUCT-RXN)
   enzyme: bifunctional dihydrofolate reductase-thymidylate synthase, putative, expressed, encoded by Sb05g016730.1 (SB05G016730.1)
   follows step 1
4. L-serine + tetrahydrofolate => 5,10-methylene-THF + glycine + H2O (EC 2.1.2.1; GLYOHMETRANS-RXN)
   enzyme: serine hydroxymethyltransferase, mitochondrial precursor, putative, expressed, encoded by Sb03g041410.1 (SB03G041410.1), Sb01g008690.1 (SB01G008690.1), Sb01g008690.2 (SB01G008690.2), Sb08g019520.1 (SB08G019520.1), Sb05g014880.1 (SB05G014880.1)
   enzyme: serine palmitoyltransferase 2, putative, expressed, encoded by Sb03g044700.1 (SB03G044700.1), Sb05g018870.1 (SB05G018870.1), Sb05g018880.1 (SB05G018880.1)
   follows step 6
5. 5,10-methylene-THF + NAD(P)H + H+ => 5-methyl-THF + NAD(P)+ (EC 1.5.1.20; 1.5.1.20-RXN)
   enzyme: methylenetetrahydrofolate reductase, putative, expressed, encoded by Sb01g003700.1 (SB01G003700.1)
   follows step 7
6. L-homocysteine + 5-methyl-THF => L-methionine + tetrahydrofolate (EC 2.1.1.13; HOMOCYSMETB12-RXN)
   no enzyme is linked to this step in the database
7. glycine + tetrahydrofolate + NAD+ => ammonia + 5,10-methylene-THF + CO2 + NADH (EC 1.4.1.27; GCVMULTI-RXN)
   no enzyme is linked to this step in the database
   follows step 3
8. 5,10-methylene-THF + NADP+ => NADPH + 5,10-methenyl-THF (EC 1.5.1.5; METHYLENETHFDEHYDROG-NADP-RXN)
   no enzyme is linked to this step in the database
   follows step 4
9. H2O + 5,10-methenyl-THF => N10-formyl-THF (EC 3.5.4.9; METHENYLTHFCYCLOHYDRO-RXN)
   no enzyme is linked to this step in the database
10. ATP + formate + tetrahydrofolate => ADP + phosphate + N10-formyl-THF (EC 6.3.4.3; FORMATETHFLIG-RXN)
   enzyme: formate--tetrahydrofolate ligase, putative, expressed, encoded by Sb02g022160.1 (SB02G022160.1), Sb02g026140.1 (SB02G026140.1), Sb09g003920.1 (SB09G003920.1), Sb04g001700.1 (SB04G001700.1)
   follows step 11
11. H2O + N10-formyl-THF => tetrahydrofolate + formate (EC 3.5.1.10; FORMYLTHFDEFORMYL-RXN)
   enzyme: unnamed (annotated "PWY-841"), encoded by Sb03g046500.1 (SB03G046500.1), Sb01g050510.1 (SB01G050510.1), Sb01g050520.1 (SB01G050520.1)
   enzyme: formyltetrahydrofolate deformylase, encoded by Sb06g016970.1 (SB06G016970.1), Sb03g031530.1 (SB03G031530.1)
   enzyme: unnamed (annotated "PURSYN-PWY"), encoded by Sb09g026980.1 (SB09G026980.1), Sb08g006180.1 (SB08G006180.1), Sb08g006180.2 (SB08G006180.2), Sb05g007470.1 (SB05G007470.1)
   follows step 9
12. an N10-formyl-tetrahydrofolate + L-glutamate + ATP => an N10-formyl-tetrahydrofolate + ADP + phosphate (EC 6.3.2.17; FORMYLTHFGLUSYNTH-RXN)
   enzyme: folylpolyglutamate synthase, mitochondrial precursor, putative, expressed, encoded by Sb01g049840.1 (SB01G049840.1), Sb01g017810.1 (SB01G017810.1)
   enzyme: GLA1, putative, expressed, encoded by Sb08g017730.1 (SB08G017730.1)
   follows step 10, 9

Genes (26): Sb05g016730.1, Sb01g049840.1, Sb01g017810.1, Sb03g041410.1, Sb03g044700.1, Sb01g008690.1, Sb01g008690.2, Sb08g019520.1, Sb05g014880.1, Sb05g018870.1, Sb05g018880.1, Sb01g003700.1, Sb02g022160.1, Sb02g026140.1, Sb09g003920.1, Sb04g001700.1, Sb03g046500.1, Sb06g016970.1, Sb03g031530.1, Sb01g050510.1, Sb01g050520.1, Sb09g026980.1, Sb08g006180.1, Sb08g006180.2, Sb05g007470.1, Sb08g017730.1

Identifier: 1CMET2-PWY
Pathway class: Folate Biosynthesis
Linked pathways: N10-formyl-THF -> folate polyglutamylation I; tetrahydrofolate -> tetrahydrofolate biosynthesis I
Expected taxonomic range: Fungi; Metazoa; Bacteria
Evidence: computational
